Organism: Solanum melongena
Source: EggplantCyc enzyme list, placed on PMN pathways by enzyme name (computationally predicted pathway/genome database)

Reaction steps:
1. S-adenosyl-L-methionine + orcinol => H+ + 3-methoxy 5 hydroxytoluene + S-adenosyl-L-homocysteine (EC 2.1.1.6)
   enzyme: orcinol O-methyltransferase, encoded by SME2.5_01731.1_G00009.1, SME2.5_01757.1_G00007.1
2. S-adenosyl-L-methionine + 3-methoxy 5 hydroxytoluene => H+ + 3,5-dimethoxytoluene + S-adenosyl-L-homocysteine (EC 2.1.1.-)
   enzyme: 3-methoxy-5-hydroxytoluene O-methyltransferase, encoded by SME2.5_01731.1_G00009.1, SME2.5_01757.1_G00007.1

Genes (2): SME2.5_01731.1_G00009.1, SME2.5_01757.1_G00007.1

Pathway name: 3,5-dimethoxytoluene biosynthesis

Identifier: PWY-7076
Synonyms: DMT biosynthesis
Pathway class: Aromatic Compound Biosynthesis; Aroma Compound Biosynthesis
Expected taxonomic range: Spermatophyta
Expected taxonomic range: Spermatophyta
References: PMID 12123815, 16233496, 12177504, 16361520, 18413608

Summary (from the reference record of this pathway):
Research in floral scent has been intensified over the last few decades indicating its importance for biological (pollination, defense), economical (perfume) and breeding (ornamental plants) purposes. Currently, 1719 volatile compounds involved in emitting floral scent comprising 991 species from 90 families and 38 orders have been listed. Amongst them roses with more than 25.000 cultivars make up an important part and research on scent, color and durability has shed some light on the biosynthesis of the main scents found in roses [PMID 12123815] [PMID 16233496] [PMID 12177504]. Modern roses have been derived from European and Chinese roses, all of them being different in the chemical compounds they emit as scent. Chinese roses produce aromatic compounds such as 3,5-dimethoxytoluene (DMT) (this pathway) and 1,3,5-trimethoxybenzene (TMB) (see 1,3,5-trimethoxybenzene biosynthesis) whereas European roses predominantly emit 2-phenylethanol (see phenylethanol biosynthesis) and monoterpenes. In modern roses as a result of a long and intensive history of breeding, both 1,3,5-trimethoxybenzene and 3,5-dimethoxytoluene occur emanating the typical "tea aroma' scent [PMID 16361520] [PMID 18413608]. A number of O-methyltransferases have been identified which catalyze in vitro the two steps of the DMT pathway. It has been demonstrated that in dependence of the availability of substrates the orcinol O-methyltransferases (OOMT's) carry out steps in both DMT- and 1,3,5-trimethoxybenzene biosynthesis which underlines their enzymatic multifunctionality. Based upon the different catalytic properties of OOMT1 and OOMT2 from Rose x hybrid [PMID 12177504] the sequential methylation of orcinol to 3,5-dimethoxytoluene could be demonstrated. Interestingly, only a single amino acid polymorphism in the phenolic substrate binding site seems to be responsible for the different catalytic efficiency of OMT1 and OMT2 towards their preferred substrates [PMID 18413608]. Other orcinol O-methyltransferases were involved in the formation of 3-methoxy-5-hydroxytoluene (this pathway) as well as in the formation of 3,5-dimethoxyphenol (see 1,3,5-trimethoxybenzene biosynthesis) [PMID 12123815] indicating their possible involvement in both pathways.
